Pathway: Pentose phosphate pathway - Clavibacter sepedonicus
KEGG pathway cms00030
Organism: Clavibacter sepedonicus (Prokaryotes > Bacteria > Actinomycetota > Clavibacter)
The steps and any description are KEGG's general ones. This genome's genes are matched to them by orthology.
Class: Metabolism > Carbohydrate metabolism

[Pentose phosphate pathway (Pentose phosphate cycle) (module M00004, complete in this genome)]
1) beta-D-Glucose 6-phosphate => D-Glucono-1,5-lactone 6-phosphate. beta-D-Glucose 6-phosphate + NADP+ <=> D-Glucono-1,5-lactone 6-phosphate + NADPH + H+ (R02736, EC 1.1.1.363, 1.1.1.49). Catalysed by glucose-6-phosphate 1-dehydrogenase: zwf (CMS1784), zwf (CMS1981). Alternatively: beta-D-Glucose 6-phosphate + NAD+ <=> D-Glucono-1,5-lactone 6-phosphate + NADH + H+ (R10907, EC 1.1.1.363). Catalysed by glucose-6-phosphate 1-dehydrogenase: zwf.
2) D-Glucono-1,5-lactone 6-phosphate => 6-Phospho-D-gluconate. D-Glucono-1,5-lactone 6-phosphate + H2O <=> 6-Phospho-D-gluconate (R02035, EC 3.1.1.31). Catalysed by 6-phosphogluconolactonase: pgl (CMS1983); 6-phosphogluconolactonase: CMS1564.
3) 6-Phospho-D-gluconate => D-Ribulose 5-phosphate. 6-Phospho-D-gluconate + NADP+ <=> D-Ribulose 5-phosphate + CO2 + NADPH + H+ (R01528, EC 1.1.1.44). Catalysed by 6-phosphogluconate dehydrogenase: CMS0004, gnd (CMS2466). Alternatively: 6-Phospho-D-gluconate + NAD+ <=> D-Ribulose 5-phosphate + CO2 + NADH + H+ (R10221, EC 1.1.1.343). Catalysed by 6-phosphogluconate dehydrogenase: CMS0004, gnd.
4) D-Ribulose 5-phosphate <=> D-Xylulose 5-phosphate (R01529, EC 5.1.3.1). Catalysed by ribulose-phosphate 3-epimerase: rpe (CMS2020).
5) From the product of step 3: D-Ribulose 5-phosphate <=> D-Ribose 5-phosphate. D-Ribose 5-phosphate <=> D-Ribulose 5-phosphate (R01056, EC 5.3.1.6). Catalysed by ribose 5-phosphate isomerase B: CMS1493, CMS2382.
6) D-Ribose 5-phosphate + D-Xylulose 5-phosphate <=> Sedoheptulose 7-phosphate + D-Glyceraldehyde 3-phosphate. Sedoheptulose 7-phosphate + D-Glyceraldehyde 3-phosphate <=> D-Ribose 5-phosphate + D-Xylulose 5-phosphate (R01641, EC 2.2.1.1). Catalysed by transketolase: tkt (CMS1978).
7) Sedoheptulose 7-phosphate + D-Glyceraldehyde 3-phosphate <=> D-Erythrose 4-phosphate + D-Fructose 6-phosphate (R08575, EC 2.2.1.2). Catalysed by transaldolase: tal (CMS1979).
8) D-Erythrose 4-phosphate + D-Xylulose 5-phosphate <=> D-Fructose 6-phosphate + D-Glyceraldehyde 3-phosphate. D-Fructose 6-phosphate + D-Glyceraldehyde 3-phosphate <=> D-Erythrose 4-phosphate + D-Xylulose 5-phosphate (R01067, EC 2.2.1.1). Catalysed by transketolase: tkt.
9) D-Fructose 6-phosphate <=> alpha-D-Glucose 6-phosphate. alpha-D-Glucose 6-phosphate <=> D-Fructose 6-phosphate (R13199, EC 5.3.1.9). Catalysed by glucose-6-phosphate isomerase: pgi (CMS1980).
10) alpha-D-Glucose 6-phosphate <=> beta-D-Glucose 6-phosphate (R02739, EC 5.3.1.9). Catalysed by glucose-6-phosphate isomerase: pgi.

[Formaldehyde assimilation, ribulose monophosphate pathway (module M00345, complete in this genome)]
1) D-Ribulose 5-phosphate + Formaldehyde <=> D-arabino-Hex-3-ulose 6-phosphate (R05338, EC 4.1.2.43). Catalysed by 3-hexulose-6-phosphate synthase: hps (CMS1443).
2) D-arabino-Hex-3-ulose 6-phosphate <=> D-Fructose 6-phosphate (R05339, EC 5.3.1.27). Catalysed by 6-phospho-3-hexuloisomerase: rmpB (CMS1444).
3) D-Fructose 6-phosphate => D-Fructose 1,6-bisphosphate. ATP + D-Fructose 6-phosphate <=> ADP + D-Fructose 1,6-bisphosphate (R00756, EC 2.7.1.11). Catalysed by ATP-dependent phosphofructokinase / diphosphate-dependent phosphofructokinase: pfkA (CMS2832).
4) D-Fructose 1,6-bisphosphate <=> D-Glyceraldehyde 3-phosphate. D-Fructose 1,6-bisphosphate <=> Glycerone phosphate + D-Glyceraldehyde 3-phosphate (R01068, EC 4.1.2.13). Catalysed by fructose-bisphosphate aldolase, class II: fba (CMS2413).

[Further reactions]
- D-Ribose 5-phosphate <=> 5-Phospho-alpha-D-ribose 1-diphosphate. ATP + D-Ribose 5-phosphate <=> AMP + 5-Phospho-alpha-D-ribose 1-diphosphate (R01049, EC 2.7.6.1). Catalysed by ribose-phosphate pyrophosphokinase: CMS2276, prs (CMS2469).
- D-Xylulose 5-phosphate => D-Glyceraldehyde 3-phosphate. D-Xylulose 5-phosphate + Orthophosphate <=> Acetyl phosphate + D-Glyceraldehyde 3-phosphate + H2O (R01621, EC 4.1.2.9). Catalysed by xylulose-5-phosphate/fructose-6-phosphate phosphoketolase: CMS2915.
- D-Fructose 6-phosphate <=> D-Fructose 1,6-bisphosphate. Diphosphate + D-Fructose 6-phosphate <=> Orthophosphate + D-Fructose 1,6-bisphosphate (R00764, EC 2.7.1.90). Catalysed by ATP-dependent phosphofructokinase / diphosphate-dependent phosphofructokinase: pfkA.
- D-Fructose 1,6-bisphosphate => D-Fructose 6-phosphate. D-Fructose 1,6-bisphosphate + H2O <=> D-Fructose 6-phosphate + Orthophosphate (R00762, EC 3.1.3.11). Catalysed by fructose-1,6-bisphosphatase II: glpX (CMS2722).
- alpha-D-Glucose 6-phosphate <=> beta-D-Fructose 6-phosphate (R02740, EC 5.3.1.9). Catalysed by glucose-6-phosphate isomerase: pgi.
- D-Ribose <=> D-Ribose 5-phosphate. ATP + D-Ribose <=> ADP + D-Ribose 5-phosphate (R01051, EC 2.7.1.15). Catalysed by ribokinase: CMS0201, CMS0919.
- alpha-D-Ribose 1-phosphate <=> D-Ribose 5-phosphate (R01057, EC 5.4.2.2). Catalysed by phosphoglucomutase: pgm (CMS0426).
- 2-Deoxy-D-ribose 5-phosphate <=> D-Glyceraldehyde 3-phosphate. 2-Deoxy-D-ribose 5-phosphate <=> D-Glyceraldehyde 3-phosphate + Acetaldehyde (R01066, EC 4.1.2.4). Catalysed by deoxyribose-phosphate aldolase: deoC (CMS3054).
- Deoxyribose <=> 2-Deoxy-D-ribose 5-phosphate. 2-Deoxy-D-ribose 5-phosphate + ADP <=> Deoxyribose + ATP (R02750, EC 2.7.1.15). Catalysed by ribokinase: CMS0201, CMS0919.

[Modules complete in this genome]
- Formaldehyde assimilation, ribulose monophosphate pathway (M00345)
- Pentose phosphate pathway (Pentose phosphate cycle) (M00004)
- PRPP biosynthesis, ribose-5P => PRPP (M00005)
- Pentose phosphate pathway, oxidative phase, glucose-6P => ribulose-5P (M00006)
- Pentose phosphate pathway, non-oxidative phase, fructose-6P => ribose-5P (M00007)
